D-Glutamine and D-glutamate metabolism in Campylobacter lanienae NCTC 13004
Subsystem of 1031753.3 (emmamglass/ProbioticsAndWomensHealth), a genome-scale metabolic model of Campylobacter lanienae NCTC 13004. It holds 3 reactions and 3 genes.
The model file names no subsystems; reactions are grouped by the subsystem or pathway that their identifiers have in BiGG, VMH, KEGG or MetaCyc, so a group may be only a fragment of its pathway.
Identifiers like clx:CLAN_0320 are KEGG genes, often of other species, which seem to stand in for this genome's matching genes.

- L-Glutamate <-> D-Glutamate in the cytosol. Glutamate Racemase (EC 5.1.1.3), encoded by clx:CLAN_0320.
- UDP-N-acetylmuramoyl-L-alanine + ATP + D-Glutamate -> UDP-N-acetylmuramoyl-L-alanyl-D-glutamate + ADP + Phosphate + H+ in the cytosol. UDP-N-acetylmuramoyl-L-alanine:D-glutamate ligase(ADP-forming) (EC 6.3.2.9), encoded by clx:CLAN_1165.
- ATP + L-Alanine + UDP-MurNAc -> ADP + Phosphate + H+ + UDP-N-acetylmuramoyl-L-alanine in the cytosol. UDP-N-acetylmuramate:L-alanine ligase (ADP-forming) (EC 6.3.2.8), encoded by clx:CLAN_1068.

Genes: clx:CLAN_1165, clx:CLAN_0320, clx:CLAN_1068